Protoporphyrin-IX biosynthesis in Planotetraspora thailandica

Class: Porphyrin-containing compound metabolism. Proteins placed by automatic annotation (unreviewed entries).

Sub-pathway: 5-aminolevulinate from L-glutamyl-tRNA(Glu)
Step 1 of 2: glutamyl-tRNA reductase (EC 1.2.1.70). Genes: hemA (Pth03_20250, A0A8J3UZ67)
  (S)-4-amino-5-oxopentanoate + tRNA(Glu) + NADP(+) = L-glutamyl-tRNA(Glu) + NADPH + H(+) [RHEA:12344]
Step 2 of 2: glutamate-1-semialdehyde 2,1-aminomutase (EC 5.4.3.8). Genes: hemL_1 (Pth03_20200, A0A8J3XVE6)
  (S)-4-amino-5-oxopentanoate = 5-aminolevulinate [RHEA:14265]

Sub-pathway: coproporphyrinogen-III from 5-aminolevulinate
Step 1 of 4: porphobilinogen synthase (EC 4.2.1.24). Genes: hemB (Pth03_20220, A0A8J3UYL8)
  2 5-aminolevulinate = porphobilinogen + 2 H2O + H(+) [RHEA:24064]
Step 4 of 4: uroporphyrinogen decarboxylase (EC 4.1.1.37). Genes: hemE (Pth03_29340, A0A8J3XW13)
  uroporphyrinogen III + 4 H(+) = coproporphyrinogen III + 4 CO2 [RHEA:19865]
